XMP biosynthesis via salvage pathway in Cognatishimia maritima

Class: Purine metabolism. Proteins placed by automatic annotation (unreviewed entries).

Sub-pathway: XMP from xanthine
Step 1 of 1: xanthine phosphoribosyltransferase (EC 2.4.2.22); hypoxanthine phosphoribosyltransferase (EC 2.4.2.8). Genes: gpt (SAMN04488044_0571, A0A1M5J784)
  XMP + diphosphate = xanthine + 5-phospho-alpha-D-ribose 1-diphosphate [RHEA:10800]
  GMP + diphosphate = guanine + 5-phospho-alpha-D-ribose 1-diphosphate [RHEA:25424]
  IMP + diphosphate = hypoxanthine + 5-phospho-alpha-D-ribose 1-diphosphate [RHEA:17973]
